IMP biosynthesis via salvage pathway in Aureobasidium pullulans EXF-150

Class: Purine metabolism. Proteins placed by automatic annotation (unreviewed entries).

Other members. Genes: M438DRAFT_280922 (A0A074Y1J8)
